Pathway: Biosynthesis of unsaturated fatty acids - Cardiocondyla obscurior
KEGG pathway cobs01040
Organism: Cardiocondyla obscurior (Eukaryotes > Animals > Insects > Hymenoptera)
Derived from the reference map by orthology, which does not show that the pathway is active here.
Only part of this genome's gene assignments is listed here.
Class: Metabolism > Lipid metabolism

beta-Oxidation, peroxisome, VLCFA (module M00861, partly present)
Step 1: (6Z,9Z,12Z,15Z,18Z,21Z)-Tetracosahexaenoyl-CoA => (2E,6Z,9Z,12Z,15Z,18Z,21Z)-Tetracosaheptaenoyl-CoA. Reaction R07934.
Step 2: (2E,6Z,9Z,12Z,15Z,18Z,21Z)-Tetracosaheptaenoyl-CoA => (3R,6Z,9Z,12Z,15Z,18Z,21Z)-3-Hydroxytetracosahexaenoyl-CoA. (3R,6Z,9Z,12Z,15Z,18Z,21Z)-3-Hydroxytetracosahexaenoyl-CoA <=> (2E,6Z,9Z,12Z,15Z,18Z,21Z)-Tetracosaheptaenoyl-CoA + H2O (R07935, EC 4.2.1.119). Catalysed by (3R)-3-hydroxyacyl-CoA dehydrogenase / 3a,7a,12a-trihydroxy-5b-cholest-24-enoyl-CoA hydratase / enoyl-CoA hydratase 2: Mfe2 (139103309).
Step 3: (3R,6Z,9Z,12Z,15Z,18Z,21Z)-3-Hydroxytetracosahexaenoyl-CoA => (6Z,9Z,12Z,15Z,18Z,21Z)-3-Oxotetracosahexaenoyl-CoA. (3R,6Z,9Z,12Z,15Z,18Z,21Z)-3-Hydroxytetracosahexaenoyl-CoA + NAD+ <=> (6Z,9Z,12Z,15Z,18Z,21Z)-3-Oxotetracosahexaenoyl-CoA + NADH + H+ (R07936, EC 1.1.1.-). Catalysed by (3R)-3-hydroxyacyl-CoA dehydrogenase / 3a,7a,12a-trihydroxy-5b-cholest-24-enoyl-CoA hydratase / enoyl-CoA hydratase 2: Mfe2.
Step 4: (6Z,9Z,12Z,15Z,18Z,21Z)-3-Oxotetracosahexaenoyl-CoA => (4Z,7Z,10Z,13Z,16Z,19Z)-Docosahexaenoyl-CoA. (4Z,7Z,10Z,13Z,16Z,19Z)-Docosahexaenoyl-CoA + Acetyl-CoA <=> CoA + (6Z,9Z,12Z,15Z,18Z,21Z)-3-Oxotetracosahexaenoyl-CoA (R07937, EC 2.3.1.176). Catalysed by sterol carrier protein 2: Scpx (139112260).
Step 5: New starting compound: (6Z,9Z,12Z,15Z,18Z)-Tetracosapentaenoyl-CoA => (2E,6Z,9Z,12Z,15Z,18Z)-Tetracosahexaenoyl-CoA. Reaction R07950.
Step 6: (2E,6Z,9Z,12Z,15Z,18Z)-Tetracosahexaenoyl-CoA => (3R,6Z,9Z,12Z,15Z,18Z)-3-Hydroxytetracosapentaenoyl-CoA. (3R,6Z,9Z,12Z,15Z,18Z)-3-Hydroxytetracosapentaenoyl-CoA <=> (2E,6Z,9Z,12Z,15Z,18Z)-Tetracosahexaenoyl-CoA + H2O (R07951, EC 4.2.1.119). Catalysed by (3R)-3-hydroxyacyl-CoA dehydrogenase / 3a,7a,12a-trihydroxy-5b-cholest-24-enoyl-CoA hydratase / enoyl-CoA hydratase 2: Mfe2.
Step 7: (3R,6Z,9Z,12Z,15Z,18Z)-3-Hydroxytetracosapentaenoyl-CoA => (6Z,9Z,12Z,15Z,18Z)-3-Oxotetracosapentaenoyl-CoA. (3R,6Z,9Z,12Z,15Z,18Z)-3-Hydroxytetracosapentaenoyl-CoA + NAD+ <=> (6Z,9Z,12Z,15Z,18Z)-3-Oxotetracosapentaenoyl-CoA + NADH + H+ (R07952, EC 1.1.1.-). Catalysed by (3R)-3-hydroxyacyl-CoA dehydrogenase / 3a,7a,12a-trihydroxy-5b-cholest-24-enoyl-CoA hydratase / enoyl-CoA hydratase 2: Mfe2.
Step 8: (6Z,9Z,12Z,15Z,18Z)-3-Oxotetracosapentaenoyl-CoA => (4Z,7Z,10Z,13Z,16Z)-Docosapentaenoyl-CoA. (4Z,7Z,10Z,13Z,16Z)-Docosapentaenoyl-CoA + Acetyl-CoA <=> CoA + (6Z,9Z,12Z,15Z,18Z)-3-Oxotetracosapentaenoyl-CoA (R07953, EC 2.3.1.176). Catalysed by sterol carrier protein 2: Scpx.

Further reactions
Palmitoyl-CoA => 3-Oxostearoyl-CoA + CO2 + CoA. Malonyl-CoA + Palmitoyl-CoA <=> 3-Oxostearoyl-CoA + CoA + CO2 (R07758, EC 2.3.1.199). Catalysed by elongation of very long chain fatty acids protein 6: 139111299.
3-Oxostearoyl-CoA + NADPH + H+ => NADP+ + 3-Hydroxyoctadecanoyl-CoA. 3-Oxostearoyl-CoA + NADPH + H+ <=> 3-Hydroxyoctadecanoyl-CoA + NADP+ (R07759, EC 1.1.1.330). Catalysed by 17beta-estradiol 17-dehydrogenase / very-long-chain 3-oxoacyl-CoA reductase: 139102842.
3-Hydroxyoctadecanoyl-CoA => (2E)-Octadecenoyl-CoA. 3-Hydroxyoctadecanoyl-CoA <=> (2E)-Octadecenoyl-CoA + H2O (R07760, EC 4.2.1.134). Catalysed by very-long-chain (3R)-3-hydroxyacyl-CoA dehydratase: Hacd1 (139102607), Hacd2 (139110829).
NADPH + H+ + (2E)-Octadecenoyl-CoA => Stearoyl-CoA. (2E)-Octadecenoyl-CoA + NADPH + H+ <=> Stearoyl-CoA + NADP+ (R07761, EC 1.3.1.93). Catalysed by very-long-chain enoyl-CoA reductase: 139110021.

Other genes on the map
139109728: elongation of very long chain fatty acids protein 4 [K10249; EC 2.3.1.199]

Modules complete in this genome
Fatty acid elongation in endoplasmic reticulum (M00415)
